# Cationic antimicrobial peptide (CAMP) resistance - Bartonella heixiaziensis
KEGG pathway bhx01503
Organism: Bartonella heixiaziensis (Prokaryotes > Bacteria > Alphaproteobacteria > Bartonella)
Derived from the reference map by orthology, which does not show that the pathway is active here.
Only part of this genome's gene assignments is listed here.
Class: Human Diseases > Drug resistance: antimicrobial

Interactions and regulation (reference wiring, genes placed by orthology)
  Key: -> activation, -| inhibition, => induced expression, =| repressed expression, --- binding, -+- dissociation, ..> indirect effect, -/- lost interaction, ... state change.
  lpxA -> KDO2-lipid A

Genes
  lpxA (ACRPOS_002585): UDP-N-acetylglucosamine acyltransferase [K00677; EC 2.3.1.129]
